Organism: Inhella crocodyli. Proteins placed by automatic annotation (unreviewed entries).

Sub-pathway: alpha-ribazole from 5,6-dimethylbenzimidazole
Step 1 of 2: nicotinate-nucleotide--dimethylbenzimidazole phosphoribosyltransferase (EC 2.4.2.21). Genes: cobT (EOD73_10920, A0A437LGX2), EOD73_09845 (A0A437LLX2)
  5,6-dimethylbenzimidazole + nicotinate beta-D-ribonucleotide = alpha-ribazole 5'-phosphate + nicotinate + H(+) [RHEA:11196]

Pathway: alpha-ribazole biosynthesis (nucleoside biosynthesis) in Inhella crocodyli.
